Phytohormone action > ethylene > perception and signal transduction > EIN3-substrate-adaptor of SCF ubiquitin protein ligase complex (EBF)
Beta vulgaris, MapMan bin assignment (PLAZA 5.0)

Identifier: 11.5.2.9
Parent bin: Phytohormone action > ethylene > perception and signal transduction

Genes assigned to this bin (2):
- EL10Ac8g18674
- EL10Ac2g04226
